One subsystem of Path2Models BMID000000141354, a genome-scale metabolic model of Drosophila pseudoobscura pseudoobscura: 12 reactions and 23 genes.
The model assigns no subsystems; reactions are grouped by the KEGG pathway of their KEGG reaction, so a group may be only a fragment of its pathway. Arrows are two-way because the pipeline did not curate directions.

1. 1-Acyl-glycerone-3-phosphate:long-chain-alcohol O-3-phospho-2-oxopropanyltransferase, EC 2.5.1.26
   1-acylglycerone 3-phosphate + fatty alcohol <-> Long-chain acid anion + O-alkylglycerone phosphate  (intracellular)
   Genes: Dpse_GA24243

2. 1-Alkyl-2-acyl-sn-glycero-3-phosphate phosphohydrolase, EC 3.1.3.4
   H2O + 2-Acyl-1-alkyl-sn-glycero-3-phosphate <-> 2 H(+) + phosphate + 1-alkyl-2-acyl-sn-glycerol  (intracellular)
   Genes: Dpse_GA10998 or Dpse_GA10999 or Dpse_GA11004 or Dpse_GA11005 or Dpse_GA11006 or Dpse_GA21332 or Dpse_GA24835 or Dpse_GA21271

3. CDPethanolamine:1-alkyl-2-acylglycerol ethanolaminephosphotransferase, EC 2.7.8.1
   CDP-ethanolamine(1-) + 1-alkyl-2-acyl-sn-glycerol <-> CMP + 1-alkyl-2-acyl-sn-glycero-3-phosphoethanolamine  (intracellular)
   Genes: Dpse_GA17295 or Dpse_GA19298 or Dpse_GA20139

4. 1-Alkyl-2-acetyl-sn-glycero-3-phosphocholine acetohydrolase, EC 3.1.1.47
   H(+) + 1-alkyl-sn-glycero-3-phosphocholine + acetate <-> 1-alkyl-2-acetyl-sn-glycero-3-phosphocholine + H2O  (intracellular)
   Genes: Dpse_GA21079 or Dpse_GA21438 or Dpse_GA23062

5. Acetyl-CoA:1-alkyl-sn-glycero-3-phosphocholine 2-O-acetyltransferase, EC 2.3.1.67
   1-alkyl-sn-glycero-3-phosphocholine + acetyl-CoA(4-) <-> CoA + 1-alkyl-2-acetyl-sn-glycero-3-phosphocholine  (intracellular)
   Genes: Dpse_GA23062 or Dpse_GA21079 or Dpse_GA21438

6. Plasmanylcholine 2-acylhydrolase, EC 3.1.1.4
   1-alkyl-sn-glycero-3-phosphocholine + fatty acid anion <-> 2-acyl-1-alkyl-sn-glycero-3-phosphocholine + H2O  (intracellular)
   Genes: Dpse_GA10773 or Dpse_GA13978 or Dpse_GA14287 or Dpse_GA15641 or Dpse_GA23437 or Dpse_GA26956 or Dpse_GA23062

7. Acyl-CoA:1-alkyl-sn-glycero-3-phosphocholine O-acyltransferase, EC 2.3.1.23, 2.3.1.63
   1-alkyl-sn-glycero-3-phosphocholine + acyl-CoA <-> CoA + 2-acyl-1-alkyl-sn-glycero-3-phosphocholine  (intracellular)
   Genes: Dpse_GA23062 or Dpse_GA10773 or Dpse_GA13978 or Dpse_GA14287 or Dpse_GA15641 or Dpse_GA23437 or Dpse_GA26956

8. Plasmenylethanolamine 2-acylhydrolase, EC 3.1.1.4
   1-(alk-1-enyl)-sn-glycero-3-phosphoethanolamine + fatty acid anion <-> 1-(alk-1-enyl)-2-acyl-sn-glycero-3-phosphoethanolamine + H2O  (intracellular)
   Genes: Dpse_GA10773 or Dpse_GA13978 or Dpse_GA14287 or Dpse_GA15641 or Dpse_GA23437 or Dpse_GA26956

9. R07384, EC 2.7.8.1
   H(+) + 1-(alk-1-enyl)-2-acyl-sn-glycero-3-phosphoethanolamine + CMP <-> 1-O-(alk-1-enyl)-2-O-acylglycerol + CDP-ethanolamine(1-)  (intracellular)
   Genes: Dpse_GA17295 or Dpse_GA19298 or Dpse_GA20139

10. Plasmenylethanolamine ethanolamine phosphohydrolase, EC 3.1.4.3
   H(+) + phosphoethanolamine + 1-O-(alk-1-enyl)-2-O-acylglycerol <-> 1-(alk-1-enyl)-2-acyl-sn-glycero-3-phosphoethanolamine + H2O  (intracellular)
   Genes: Dpse_GA17295 or Dpse_GA19298 or Dpse_GA20139

11. R07385, EC 3.1.4.4
   H(+) + 1-(alk-1-enyl)-2-acyl-sn-glycero-3-phosphoethanolamine + H2O <-> ethanolamine + 2-Acyl-1-(1-alkenyl)-sn-glycero-3-phosphate  (intracellular)
   Genes: Dpse_GA11404 or Dpse_GA21643

12. Acyl-CoA:1-alkenylglycerophosphoethanolamine O-acyltransferase, EC 2.3.1.121
   CoA + 1-(alk-1-enyl)-2-acyl-sn-glycero-3-phosphoethanolamine <-> acyl-CoA + 1-(alk-1-enyl)-sn-glycero-3-phosphoethanolamine  (intracellular)
   Genes: Dpse_GA10773 or Dpse_GA13978 or Dpse_GA14287 or Dpse_GA15641 or Dpse_GA23437 or Dpse_GA26956

Genes: Dpse_GA24243, Dpse_GA10998, Dpse_GA10999, Dpse_GA11004, Dpse_GA11005, Dpse_GA11006, Dpse_GA21332, Dpse_GA24835, Dpse_GA21271, Dpse_GA17295, Dpse_GA19298, Dpse_GA20139, Dpse_GA21079, Dpse_GA21438, Dpse_GA23062, Dpse_GA10773, Dpse_GA13978, Dpse_GA14287, Dpse_GA15641, Dpse_GA23437, Dpse_GA26956, Dpse_GA11404, Dpse_GA21643

Subsystem: Ether lipid metabolism